Organism: Candidatus Competibacter denitrificans Run_A_D11. Proteins placed by automatic annotation (unreviewed entries).

Other members. Genes: BN873_100081 (W6M3N7), phaC (BN873_100080, W6MB46)

Pathway: poly-(R)-3-hydroxybutanoate biosynthesis (biopolymer metabolism) in Candidatus Competibacter denitrificans Run_A_D11.
